# Protein biosynthesis > translation initiation > mRNA loading > mRNA unwinding factor (eIF4B)

Organism: Coffea canephora
Source: MapMan bin assignment (PLAZA 5.0)

Genes assigned to this bin (1):
- Cc11_g15900

Identifier: 17.4.2.2
Parent bin: Protein biosynthesis > translation initiation > mRNA loading
